Organism: Brassica rapa FPsc
Source: Brapa_FPscCyc table of 20180702 (computationally predicted pathway/genome database)

Reactions in order:
1. 4a-hydroxy-N10-formyltetrahydrofolate => an N10-formyl-7,8-dihydrofolate + H2O (EC 4.2.1.96)
   enzyme: pterin-4alpha-carbinolamine dehydratase, encoded by Brara.C01492, Brara.H01924, Brara.I02862
   follows step 3
2. an N10-formyl-7,8-dihydrofolate + NADH + H+ => an N10-formyltetrahydrofolate + NAD+ (EC 1.5.1.34)
   no enzyme is linked to this step in the database
3. L-phenylalanine + an N10-formyltetrahydrofolate + dioxygen => 4a-hydroxy-N10-formyltetrahydrofolate + L-tyrosine (EC 1.14.16.1)
   no enzyme is linked to this step in the database

Genes (3): Brara.C01492, Brara.H01924, Brara.I02862

Pathway name: L-phenylalanine degradation V

Identifier: PWY-7158
Pathway class: L-phenylalanine Degradation
Evidence in the reference record: computational, experimental
References: PMID 20959559

Summary (from the reference record of this pathway):
Phenylalanine hydroxylase (PAH) catalyzes the degradation of phenylalanine to tyrosine. The enzyme was reported in human, animal and some microbes. Deficiency of PAH in human is related to the metabolic disorder phenylketonuria. It is only very recent, through a phylogenetic and biochemical study, PAH was shown to present in nonflowering plants [PMID 20959559]. Still, there is no evidence for its presence in flowering plants [PMID 20959559, 18245455]. The cofactor for human PAH is tetrahydrobiopterin [PMID 10727395] which however does not exist in plants. In vitro assay of recombinant PAH from chlamydomonas or moss showed highest enzyme activity with 10-formyltetrahydrofolate. Thus 10-formyltetrahydrofolate is very likely to be the in vivo cofactor in plants [PMID 20959559]. PAH reaction converts the cofactor 10-formyltetrahydrofolate to 10-formyltetrahydrofolate-4a-carbinolamine which needs to be recycled back to 10-formyltetrahydrofolate. Similar to the human pathway (see L-phenylalanine degradation I (aerobic)), the cofactor regeneration in plants needs pterin-4a-carbinolamine dehydratase (PCD) and q-dihydropterin reductase (qDHPR). Plant PCD has been identified [18245455], but qDHPR remains to be unknown in plants. The qDHPR reaction seems unlikely to be mediated by dihydrofolate reductase (DHFR, EC 1.5.1.3) because PAH and PCD are both plastidial yet DHFR is in mitochondria [PMID 21275646].
